Type III secretion system in Cetobacterium somerae CS2105-BJ

Genome GCF_022430525.1 (Fusobacteriota); 1 of 37 orthologous groups present.

- MltE, Lytic murein transglycosylase or regulatory protein (may contain LysM/invasin domain), includes type III secretion system proteins IagB/IpgF/YsaH (COG0741): MKD34_RS03290 (WP_240219705.1, 612 aa), MKD34_RS04825 (WP_240218459.1, 169 aa)
Not found in this genome: FlgN (COG3418), LcrH (COG6021), LcrQ (COG6030), SctA (COG6009), SctB (COG6010), SctD (COG6011), SctE (COG5613), SctF (COG6012), SctG (COG3126), SctI (COG6013), SctJ (COG4669), SctK (COG6014), SctL (COG1317), SctN (COG1157), SctO (COG6015), SctP (COG6016), SctQ (COG1886), SctR (COG4790), SctS (COG4794), SctT (COG4791), SctU (COG4792), SctV (COG4789), SctW (COG6017), SycN (COG6023), TyeA (COG6024), YlqH (COG2257), YopE (COG6025), YopH (COG5599), YopM (COG4886), YopP (COG6026), YopR (COG6028), YopT (COG6029), YscB (COG6020), YscE (COG6019), YscG (COG6018), YscX (COG6022)
